A KEGG organism pathway
Organism: Daphnia pulicaria (Eukaryotes > Animals > other Arthropods > Crustaceans)
The steps and any description are KEGG's general ones. This genome's genes are matched to them by orthology.

Genes:
- RpII140 (124314628): DNA-directed RNA polymerase II subunit RPB2 [K03010; EC 2.7.7.6]
- RpII215 (124327499): DNA-directed RNA polymerase II subunit RPB1-like [K03006; EC 2.7.7.6]
- RpII33 (124342809): DNA-directed RNA polymerase II subunit RPB3-like [K03011]
- Rpb11 (124313494): DNA-directed RNA polymerase II subunit RPB11-like [K03008]
- 124313886: DNA-directed RNA polymerase II subunit RPB7 [K03015]
- 124314843: DNA-directed RNA polymerase II subunit RPB7-like [K03015]
- RpII15 (124342895): DNA-directed RNA polymerase II subunit RPB9-like [K03017]
- Polr2M (124341916): uncharacterized protein LOC124341916 [K21987]
- 124314577: DNA-directed RNA polymerase III subunit RPC2-like [K03021; EC 2.7.7.6]
- 124326044: DNA-directed RNA polymerase III subunit RPC2-like [K03021; EC 2.7.7.6]
- 124343450: DNA-directed RNA polymerase III subunit RPC1-like [K03018; EC 2.7.7.6]
- 124344490: DNA-directed RNA polymerase III subunit RPC1-like [K03018; EC 2.7.7.6]
- 124344494: DNA-directed RNA polymerase III subunit RPC1-like [K03018; EC 2.7.7.6]
- 124310852: DNA-directed RNA polymerase III subunit RPC1-like [K03018; EC 2.7.7.6]
- 124310853: DNA-directed RNA polymerase III subunit RPC1-like [K03018; EC 2.7.7.6]
- 124340797: DNA-directed RNA polymerase III subunit RPC1-like [K03018; EC 2.7.7.6]
- Polr1C (124337578): DNA-directed RNA polymerases I and III subunit RPAC1-like [K03027]
- Polr3C (124344319): DNA-directed RNA polymerase III subunit RPC3-like [K03023]
- 124341121: DNA-directed RNA polymerase III subunit RPC4-like isoform X1 [K03026]
- 124341139: DNA-directed RNA polymerase III subunit RPC4-like [K03026]
- Polr3E (124328735): DNA-directed RNA polymerase III subunit RPC5-like [K14721]
- 124342525: DNA-directed RNA polymerase III subunit RPC6-like [K03025]
- 124310870: DNA-directed RNA polymerase III subunit RPC6-like [K03025]
- 124311115: DNA-directed RNA polymerase III subunit RPC6-like [K03025]
- Polr3G (124349231): DNA-directed RNA polymerase III subunit RPC7-like isoform X1 [K03024]
- Polr3H (124328771): DNA-directed RNA polymerase III subunit RPC8-like [K03022]
- Polr3I (124315673): DNA-directed RNA polymerase III subunit RPC9-like [K25304]
- Polr3K (124336914): DNA-directed RNA polymerase III subunit RPC10-like [K03019]
- Polr1E (124312687): DNA-directed RNA polymerase I subunit RPA49-like [K03005]
- Rpb5 (124338536): DNA-directed RNA polymerases I, II, and III subunit RPABC1 [K03013]
- RpII18 (124327886): DNA-directed RNA polymerases I, II, and III subunit RPABC2-like [K03014]
- Rpb8 (124315652): DNA-directed RNA polymerases I, II, and III subunit RPABC3-like [K03016]

The pathway described above: RNA polymerase - Daphnia pulicaria
KEGG pathway dpz03020
Class: Genetic Information Processing > Transcription
